Organism: Mariniradius saccharolyticus AK6. Proteins placed by automatic annotation (unreviewed entries).

Member: beta-ketoacyl-[acyl-carrier-protein] synthase III (EC 2.3.1.180). Genes: fabH (C943_01890, M7X9K1), fabH (C943_00180, M7Y3W5)
  malonyl-[ACP] + acetyl-CoA + H(+) = 3-oxobutanoyl-[ACP] + CO2 + CoA [RHEA:12080]
Member: 3-oxoacyl-[acyl-carrier-protein] reductase (EC 1.1.1.100). Genes: C943_02732 (M7X7J0)
  a (3R)-hydroxyacyl-[ACP] + NADP(+) = a 3-oxoacyl-[ACP] + NADPH + H(+) [RHEA:17397]
Member: beta-ketoacyl-[acyl-carrier-protein] synthase I (EC 2.3.1.41); beta-ketoacyl-[acyl-carrier-protein] synthase II (EC 2.3.1.179). Genes: C943_01539 (M7Y4V0)
  a fatty acyl-[ACP] + malonyl-[ACP] + H(+) = a 3-oxoacyl-[ACP] + holo-[ACP] + CO2 [RHEA:22836]
  (9Z)-hexadecenoyl-[ACP] + malonyl-[ACP] + H(+) = 3-oxo-(11Z)-octadecenoyl-[ACP] + holo-[ACP] + CO2 [RHEA:55040]
Other members. Genes: acpP (C943_01538, M7X477), C943_00182 (M7XKP8)

Pathway: fatty acid biosynthesis (lipid metabolism) in Mariniradius saccharolyticus AK6.
